# Enzyme classification > EC_3 hydrolases > EC_3.1 hydrolase acting on ester bond

Organism: Tripterygium wilfordii
Source: MapMan bin assignment (PLAZA 5.0)

Genes assigned to this bin (17):
- TWI14G0165
- TWI14G0464
- TWI14G1146
- TWI15G0541
- TWI31G0232
- TWI31G0935
- TWI34G0935
- TWI59G0567
- TWI59G1439
- TWI59G1480
- TWI60G0998
- TWI60G1442
- TWI63G0131
- TWI63G0481
- TWI63G1314
- TWI63G1666
- TWI77G0221

Identifier: 50.3.1
Parent bin: Enzyme classification > EC_3 hydrolases
